Organism: Pseudomonas japonica. Proteins placed by automatic annotation (unreviewed entries).

Sub-pathway: malonyl-CoA from acetyl-CoA
Step 1 of 1: biotin carboxylase (EC 6.3.4.14). Genes: SAMN05444352_12064 (A0A239IY25), SAMN05444352_13426 (A0A239LCV7)
  N(6)-biotinyl-L-lysyl-[protein] + hydrogencarbonate + ATP = N(6)-carboxybiotinyl-L-lysyl-[protein] + ADP + phosphate + H(+) [RHEA:13501]
Step 1 of 1: acetyl-CoA carboxytransferase (EC 2.1.3.15). Genes: accD (SAMN05444352_112127, A0A239GHM4), accA (SAMN05444352_1192, A0A239IHC0)
  N(6)-carboxybiotinyl-L-lysyl-[protein] + acetyl-CoA = N(6)-biotinyl-L-lysyl-[protein] + malonyl-CoA [RHEA:54728]

Pathway: malonyl-CoA biosynthesis (lipid metabolism) in Pseudomonas japonica.
